Organism: Chlamydomonas eustigma. Proteins placed by automatic annotation (unreviewed entries).

Other members. Genes: CEUSTIGMA_g615.t1 (A0A250WR66)

Pathway: abscisate biosynthesis (plant hormone biosynthesis) in Chlamydomonas eustigma.
